Protein ubiquitination in Plasmodium gallinaceum

Class: Protein modification. Proteins placed by automatic annotation (unreviewed entries).

Other members. Genes: UBE4B (PGAL8A_00119700, A0A1J1GMD2), TEX1 (PGAL8A_00131900, A0A1J1GMF4), PGAL8A_00155800 (A0A1J1GN12), PGAL8A_00173500 (A0A1J1GP08), PGAL8A_00126900 (A0A1J1GR93), PRPF19 (PGAL8A_00008000, A0A1J1GS36), PGAL8A_00277500 (A0A1J1GSW8), UBA2 (PGAL8A_00458700, A0A1J1GX16), DIA2 (PGAL8A_00467700, A0A1J1GXV6), PGAL8A_00059800 (A0A1J1H0S0)
